RNA biosynthesis > RNA polymerase II-dependent transcription > transcription initiation > TFIIh basal transcription factor complex > core module > component SSL2/XPB
Calamus simplicifolius, MapMan bin assignment (PLAZA 5.0)

Identifier: 15.3.3.5.1.3
Parent bin: RNA biosynthesis > RNA polymerase II-dependent transcription > transcription initiation > TFIIh basal transcription factor complex > core module

Genes assigned to this bin (1):
- CALSI_Maker00014481
